D-alanine biosynthesis in Paracoccus aminophilus JCM 7686

Class: Amino-acid biosynthesis. Proteins placed by automatic annotation (unreviewed entries).

Sub-pathway: D-alanine from L-alanine
Step 1 of 1: alanine racemase (EC 5.1.1.1). Genes: JCM7686_1904 (S5XZZ2)
  L-alanine = D-alanine [RHEA:20249]
